Purine metabolism in Aeromonas bestiarum
Subsystem of Aeromonas_bestiarum_S14_bc14_testmultiplegenomes (TheMEMOLab/SalmonMicrobialGenomeAtlas_SMGA), a genome-scale metabolic model of Aeromonas bestiarum. It holds 80 reactions and 62 genes.
The model file names no subsystems; reactions are grouped by the subsystem or pathway that their identifiers have in BiGG, VMH, KEGG or MetaCyc, so a group may be only a fragment of its pathway.

- ATP + H2O → 2 H+ + Diphosphate + AMP in the cytosol. ATP diphosphohydrolase diphosphate forming (EC 3.6.1.8), encoded by Aeromonas_bestiarum_S14_bc14__testmultiplegenomes.RAST.CDS.1355 or Aeromonas_bestiarum_S14_bc14__testmultiplegenomes.RAST.CDS.3086.
- ATP → H+ + Diphosphate + CAMP in the cytosol. ATP diphosphate lyase cyclizing 3 5 cyclic AMP forming (EC 4.6.1.1), encoded by Aeromonas_bestiarum_S14_bc14__testmultiplegenomes.RAST.CDS.971 or Aeromonas_bestiarum_S14_bc14__testmultiplegenomes.RAST.CDS.2999.
- H2O + CAMP ⇌ H+ + AMP in the cytosol. adenosine 3 5 phosphate 5 nucleotidohydrolase (EC 3.1.4.17, 3.1.4.53), encoded by Aeromonas_bestiarum_S14_bc14__testmultiplegenomes.RAST.CDS.4505.
- H2O + P1,P4-Bis(5'-adenosyl) tetraphosphate → 2 ADP in the cytosol. P1 P4 bis5 adenosyl tetraphosphate nucleotidebisphosphohydrolase (EC 3.6.1.41), encoded by Aeromonas_bestiarum_S14_bc14__testmultiplegenomes.RAST.CDS.1479.
- ATP + H+ + AMP ⇌ 2 ADP in the cytosol. ATP AMP phosphotransferase (EC 2.7.4.3), encoded by Aeromonas_bestiarum_S14_bc14__testmultiplegenomes.RAST.CDS.2565.
- ATP + CO2 + Ammonium ⇌ 2 H+ + ADP + Carbamoyl phosphate in the cytosol. ATP carbamate phosphotransferase (EC 2.7.2.2), encoded by Aeromonas_bestiarum_S14_bc14__testmultiplegenomes.RAST.CDS.341.
- H2O + AMP → Phosphate + Adenosine in the cytosol. Adenosine 5 monophosphate phosphohydrolase (EC 3.1.3.5), encoded by Aeromonas_bestiarum_S14_bc14__testmultiplegenomes.RAST.CDS.3313 or Aeromonas_bestiarum_S14_bc14__testmultiplegenomes.RAST.CDS.1091 or Aeromonas_bestiarum_S14_bc14__testmultiplegenomes.RAST.CDS.1362 or (Aeromonas_bestiarum_S14_bc14__testmultiplegenomes.RAST.CDS.1548 or Aeromonas_bestiarum_S14_bc14__testmultiplegenomes.RAST.CDS.3890 or Aeromonas_bestiarum_S14_bc14__testmultiplegenomes.RAST.CDS.3108).
- H2O + H+ + Adenosine → Ammonium + Inosine in the cytosol. Adenosine aminohydrolase (EC 3.5.4.4), encoded by Aeromonas_bestiarum_S14_bc14__testmultiplegenomes.RAST.CDS.3312 or Aeromonas_bestiarum_S14_bc14__testmultiplegenomes.RAST.CDS.767.
- ATP + Inosine → H+ + ADP + IMP in the cytosol. ATP inosine 5 phosphotransferase (EC 2.7.1.73), encoded by Aeromonas_bestiarum_S14_bc14__testmultiplegenomes.RAST.CDS.2568.
- H2O + IMP → Phosphate + Inosine in the cytosol. Inosine 5 monophosphate phosphohydrolase (EC 3.1.3.5, 3.1.3.99), encoded by Aeromonas_bestiarum_S14_bc14__testmultiplegenomes.RAST.CDS.1362 or (Aeromonas_bestiarum_S14_bc14__testmultiplegenomes.RAST.CDS.1548 or Aeromonas_bestiarum_S14_bc14__testmultiplegenomes.RAST.CDS.3890 or Aeromonas_bestiarum_S14_bc14__testmultiplegenomes.RAST.CDS.3108) or (Aeromonas_bestiarum_S14_bc14__testmultiplegenomes.RAST.CDS.516 or Aeromonas_bestiarum_S14_bc14__testmultiplegenomes.RAST.CDS.3559 or Aeromonas_bestiarum_S14_bc14__testmultiplegenomes.RAST.CDS.1362).
- H2O + Inosine ⇌ D-Ribose + Hypoxanthine in the cytosol. Inosine ribohydrolase (EC 3.2.2.1, 3.2.2.2, 3.2.2.8), encoded by Aeromonas_bestiarum_S14_bc14__testmultiplegenomes.RAST.CDS.3677.
- 5-Phospho-alpha-D-ribose 1-diphosphate + Hypoxanthine → H+ + Diphosphate + IMP in the cytosol. IMP diphosphate phospho D ribosyltransferase (EC 2.4.2.8), encoded by Aeromonas_bestiarum_S14_bc14__testmultiplegenomes.RAST.CDS.4301.
- H2O + IMP ⇌ 5-Formamido-1-(5-phospho-D-ribosyl)imidazole-4-carboxamide in the cytosol. IMP 1 2 hydrolase decyclizing (EC 2.1.2.3, 3.5.4.10), encoded by Aeromonas_bestiarum_S14_bc14__testmultiplegenomes.RAST.CDS.1375 or Aeromonas_bestiarum_S14_bc14__testmultiplegenomes.RAST.CDS.1376.
- 10-Formyltetrahydrofolate + 5-Amino-1-(5-Phospho-D-ribosyl)imidazole-4-carboxamide ⇌ 5,6,7,8-Tetrahydrofolate + 5-Formamido-1-(5-phospho-D-ribosyl)imidazole-4-carboxamide in the cytosol. 10 Formyltetrahydrofolate 5 phosphoribosyl 5 amino 4 imidazolecarboxamide formyltransferase (EC 2.1.2.3), encoded by Aeromonas_bestiarum_S14_bc14__testmultiplegenomes.RAST.CDS.1375 or Aeromonas_bestiarum_S14_bc14__testmultiplegenomes.RAST.CDS.1376.
- 10-Formyltetrahydrofolate + N1-(5-Phospho-D-ribosyl)glycinamide ⇌ H+ + 5,6,7,8-Tetrahydrofolate + N2-Formyl-N1-(5-phospho-D-ribosyl)glycinamide in the cytosol. 10 Formyltetrahydrofolate 5 phosphoribosylglycinamide formyltransferase (EC 2.1.2.2), encoded by Aeromonas_bestiarum_S14_bc14__testmultiplegenomes.RAST.CDS.3551.
- ATP + H2O + L-Glutamine + N2-Formyl-N1-(5-phospho-D-ribosyl)glycinamide → H+ + ADP + Phosphate + L-Glutamate + 2-(Formamido)-N1-(5-phospho-D-ribosyl)acetamidine in the cytosol. 5 Phosphoribosylformylglycinamide L glutamine amido ligase ADP forming (EC 6.3.5.3), encoded by Aeromonas_bestiarum_S14_bc14__testmultiplegenomes.RAST.CDS.2451 and Aeromonas_bestiarum_S14_bc14__testmultiplegenomes.RAST.CDS.2451.
- ATP + 2-(Formamido)-N1-(5-phospho-D-ribosyl)acetamidine → H+ + ADP + Phosphate + 5-amino-1-(5-phospho-D-ribosyl)imidazole in the cytosol. 2 Formamido N1 5 phosphoribosylacetamidine cyclo ligase ADP forming (EC 6.3.3.1), encoded by Aeromonas_bestiarum_S14_bc14__testmultiplegenomes.RAST.CDS.3550.
- H2O + Nicotinamide adenine dinucleotide + IMP ⇌ H+ + Nicotinamide adenine dinucleotide - reduced + Xanthosine 5'-phosphate in the cytosol. IMP NAD plus oxidoreductase (EC 1.1.1.205), encoded by Aeromonas_bestiarum_S14_bc14__testmultiplegenomes.RAST.CDS.2608.
- ATP + H2O + L-Glutamine + Xanthosine 5'-phosphate → 3 H+ + Diphosphate + AMP + L-Glutamate + GMP in the cytosol. Xanthosine 5 phosphate L glutamine amido ligase AMP forming (EC 6.3.5.2), encoded by Aeromonas_bestiarum_S14_bc14__testmultiplegenomes.RAST.CDS.2609 or Aeromonas_bestiarum_S14_bc14__testmultiplegenomes.RAST.CDS.2609.
- ATP + H+ + GMP ⇌ ADP + GDP in the cytosol. ATP GMP phosphotransferase (EC 2.7.4.8), encoded by Aeromonas_bestiarum_S14_bc14__testmultiplegenomes.RAST.CDS.614.
- 2 H+ + Nicotinamide adenine dinucleotide phosphate - reduced + GMP → Ammonium + Nicotinamide adenine dinucleotide phosphate + IMP in the cytosol. inosine 5 phosphate NADP plus oxidoreductase aminating (EC 1.6.6.8, 1.7.1.7), encoded by Aeromonas_bestiarum_S14_bc14__testmultiplegenomes.RAST.CDS.3956.
- GTP + L-Aspartate + IMP → 2 H+ + Phosphate + GDP + N6-(1,2-Dicarboxyethyl)-AMP in the cytosol. IMP L aspartate ligase GDP forming (EC 6.3.4.4), encoded by Aeromonas_bestiarum_S14_bc14__testmultiplegenomes.RAST.CDS.3844.
- N6-(1,2-Dicarboxyethyl)-AMP ⇌ AMP + Fumarate in the cytosol. N6 1 2 dicarboxyethylAMP AMP lyase fumarate forming (EC 4.3.2.2), encoded by Aeromonas_bestiarum_S14_bc14__testmultiplegenomes.RAST.CDS.2028 or Aeromonas_bestiarum_S14_bc14__testmultiplegenomes.RAST.CDS.2028.
- (S)-2-[5-Amino-1-(5-phospho-D-ribosyl)imidazole-4-carboxamido]succinate ⇌ H+ + Fumarate + 5-Amino-1-(5-Phospho-D-ribosyl)imidazole-4-carboxamide in the cytosol. 1 5 Phosphoribosyl 5 amino 4 N succinocarboxamide imidazole AMP lyase (EC 4.3.2.2), encoded by Aeromonas_bestiarum_S14_bc14__testmultiplegenomes.RAST.CDS.2028.
- H+ + Diphosphate + 5-Amino-1-(5-Phospho-D-ribosyl)imidazole-4-carboxamide ⇌ 5-Phospho-alpha-D-ribose 1-diphosphate + 5a4icamide in the cytosol. 1 5 Phosphoribosyl 5 amino 4 imidazolecarboxamide pyrophosphate phosphoribosyltransferase (EC 2.4.2.7), encoded by Aeromonas_bestiarum_S14_bc14__testmultiplegenomes.RAST.CDS.2797.
- 5-Phospho-alpha-D-ribose 1-diphosphate + Adenine → H+ + Diphosphate + AMP in the cytosol. AMP diphosphate phospho D ribosyltransferase (EC 2.4.2.7, 2.4.2.8), encoded by Aeromonas_bestiarum_S14_bc14__testmultiplegenomes.RAST.CDS.2797.
- H2O + L-Glutamine + 5-Phospho-alpha-D-ribose 1-diphosphate → H+ + Diphosphate + L-Glutamate + 5-Phospho-beta-D-ribosylamine in the cytosol. 5 phosphoribosylamine diphosphate phospho alpha D ribosyltransferase glutamate amidating (EC 2.4.2.14), encoded by Aeromonas_bestiarum_S14_bc14__testmultiplegenomes.RAST.CDS.3159.
- ATP + Glycine + 5-Phospho-beta-D-ribosylamine → H+ + ADP + Phosphate + N1-(5-Phospho-D-ribosyl)glycinamide in the cytosol. 5 Phospho D ribosylamine glycine ligase ADP forming (EC 6.3.4.13), encoded by Aeromonas_bestiarum_S14_bc14__testmultiplegenomes.RAST.CDS.1374.
- 5-Phospho-alpha-D-ribose 1-diphosphate + Guanine → H+ + Diphosphate + GMP in the cytosol. GMP diphosphate 5 phospho alpha D ribosyltransferase (EC 2.4.2.22, 2.4.2.7, 2.4.2.8), encoded by Aeromonas_bestiarum_S14_bc14__testmultiplegenomes.RAST.CDS.4301 or Aeromonas_bestiarum_S14_bc14__testmultiplegenomes.RAST.CDS.4155.
- H2O + GMP → Phosphate + Guanosine in the cytosol. Guanosine 5 monophosphate phosphohydrolase (EC 3.1.3.5), encoded by Aeromonas_bestiarum_S14_bc14__testmultiplegenomes.RAST.CDS.1362 or (Aeromonas_bestiarum_S14_bc14__testmultiplegenomes.RAST.CDS.3890 or Aeromonas_bestiarum_S14_bc14__testmultiplegenomes.RAST.CDS.1548 or Aeromonas_bestiarum_S14_bc14__testmultiplegenomes.RAST.CDS.3108) or (Aeromonas_bestiarum_S14_bc14__testmultiplegenomes.RAST.CDS.3559 or Aeromonas_bestiarum_S14_bc14__testmultiplegenomes.RAST.CDS.1362 or Aeromonas_bestiarum_S14_bc14__testmultiplegenomes.RAST.CDS.516).
- ATP + Guanosine → H+ + ADP + GMP in the cytosol. ATP guanosine 5 phosphotransferase (EC 2.7.1.73), encoded by Aeromonas_bestiarum_S14_bc14__testmultiplegenomes.RAST.CDS.2568.
- H2O + Guanosine ⇌ D-Ribose + Guanine in the cytosol. Guanosine ribohydrolase (EC 3.2.2.1, 3.2.2.8), encoded by Aeromonas_bestiarum_S14_bc14__testmultiplegenomes.RAST.CDS.3677.
- H2O + H+ + Guanine → Ammonium + Xanthine in the cytosol. Guanine aminohydrolase (EC 3.5.4.3), encoded by Aeromonas_bestiarum_S14_bc14__testmultiplegenomes.RAST.CDS.2759.
- H2O + Nicotinamide adenine dinucleotide + Hypoxanthine ⇌ H+ + Nicotinamide adenine dinucleotide - reduced + Xanthine in the cytosol. hypoxanthine NAD plus oxidoreductase (EC 1.17.1.4), encoded by Aeromonas_bestiarum_S14_bc14__testmultiplegenomes.RAST.CDS.2762 or Aeromonas_bestiarum_S14_bc14__testmultiplegenomes.RAST.CDS.2764 or Aeromonas_bestiarum_S14_bc14__testmultiplegenomes.RAST.CDS.2763.
- H2O + Nicotinamide adenine dinucleotide + Xanthine → H+ + Nicotinamide adenine dinucleotide - reduced + Urate in the cytosol. xanthine NAD plus oxidoreductase (EC 1.1.1.204, 1.17.1.4), encoded by Aeromonas_bestiarum_S14_bc14__testmultiplegenomes.RAST.CDS.2764 and Aeromonas_bestiarum_S14_bc14__testmultiplegenomes.RAST.CDS.2762 and Aeromonas_bestiarum_S14_bc14__testmultiplegenomes.RAST.CDS.2763.
- 5-Phospho-alpha-D-ribose 1-diphosphate + Xanthine → H+ + Diphosphate + Xanthosine 5'-phosphate in the cytosol. XMP pyrophosphate phosphoribosyltransferase (EC 2.4.2.22, 2.4.2.8), encoded by Aeromonas_bestiarum_S14_bc14__testmultiplegenomes.RAST.CDS.4155.
- H2O + Xanthosine 5'-phosphate → Phosphate + Xanthosine in the cytosol. Xanthosine 5 phosphate phosphohydrolase (EC 3.1.3.5), encoded by Aeromonas_bestiarum_S14_bc14__testmultiplegenomes.RAST.CDS.1362 or (Aeromonas_bestiarum_S14_bc14__testmultiplegenomes.RAST.CDS.3108 or Aeromonas_bestiarum_S14_bc14__testmultiplegenomes.RAST.CDS.3890 or Aeromonas_bestiarum_S14_bc14__testmultiplegenomes.RAST.CDS.1548) or (Aeromonas_bestiarum_S14_bc14__testmultiplegenomes.RAST.CDS.3559 or Aeromonas_bestiarum_S14_bc14__testmultiplegenomes.RAST.CDS.1362 or Aeromonas_bestiarum_S14_bc14__testmultiplegenomes.RAST.CDS.516).
- H2O + Xanthosine ⇌ D-Ribose + Xanthine in the cytosol. Xanthosine ribohydrolase (EC 3.2.2.1, 3.2.2.8), encoded by Aeromonas_bestiarum_S14_bc14__testmultiplegenomes.RAST.CDS.3677.
- Phosphate + Xanthosine ⇌ Alpha-D-Ribose 1-phosphate + Xanthine in the cytosol. Xanthosine orthophosphate ribosyltransferase (EC 2.4.2.-, 2.4.2.1), encoded by Aeromonas_bestiarum_S14_bc14__testmultiplegenomes.RAST.CDS.4429 or Aeromonas_bestiarum_S14_bc14__testmultiplegenomes.RAST.CDS.3741.
- Phosphate + Adenosine ⇌ Adenine + Alpha-D-Ribose 1-phosphate in the cytosol. Adenosine phosphate alpha D ribosyltransferase (EC 2.4.2.1), encoded by Aeromonas_bestiarum_S14_bc14__testmultiplegenomes.RAST.CDS.4429 or Aeromonas_bestiarum_S14_bc14__testmultiplegenomes.RAST.CDS.3741.
- Phosphate + Deoxyadenosine ⇌ Adenine + 2-Deoxy-D-ribose 1-phosphate in the cytosol. Deoxyadenosine orthophosphate ribosyltransferase (EC 2.4.2.1), encoded by Aeromonas_bestiarum_S14_bc14__testmultiplegenomes.RAST.CDS.3741 or Aeromonas_bestiarum_S14_bc14__testmultiplegenomes.RAST.CDS.4429.
- Phosphate + Deoxyguanosine ⇌ Guanine + 2-Deoxy-D-ribose 1-phosphate in the cytosol. Deoxyguanosine orthophosphate ribosyltransferase (EC 2.4.2.1, 2.4.2.4), encoded by Aeromonas_bestiarum_S14_bc14__testmultiplegenomes.RAST.CDS.4429 or Aeromonas_bestiarum_S14_bc14__testmultiplegenomes.RAST.CDS.3741.
- Phosphate + Deoxyinosine ⇌ Hypoxanthine + 2-Deoxy-D-ribose 1-phosphate in the cytosol. Deoxyinosine orthophosphate ribosyltransferase (EC 2.4.2.1, 2.4.2.4), encoded by Aeromonas_bestiarum_S14_bc14__testmultiplegenomes.RAST.CDS.3741 or Aeromonas_bestiarum_S14_bc14__testmultiplegenomes.RAST.CDS.4429.
- Phosphate + Inosine ⇌ Alpha-D-Ribose 1-phosphate + Hypoxanthine in the cytosol. inosine phosphate alpha D ribosyltransferase (EC 2.4.2.1, 2.4.2.15), encoded by Aeromonas_bestiarum_S14_bc14__testmultiplegenomes.RAST.CDS.4429 or Aeromonas_bestiarum_S14_bc14__testmultiplegenomes.RAST.CDS.3741.
- Phosphate + Guanosine ⇌ Alpha-D-Ribose 1-phosphate + Guanine in the cytosol. guanosine phosphate alpha D ribosyltransferase (EC 2.4.2.1, 2.4.2.15), encoded by Aeromonas_bestiarum_S14_bc14__testmultiplegenomes.RAST.CDS.3741 or Aeromonas_bestiarum_S14_bc14__testmultiplegenomes.RAST.CDS.4429.
- ATP + GDP ⇌ ADP + GTP in the cytosol. ATP GDP phosphotransferase (EC 2.7.4.6), encoded by Aeromonas_bestiarum_S14_bc14__testmultiplegenomes.RAST.CDS.2439.
- H2O + GTP → H+ + Phosphate + GDP in the cytosol. GTP phosphohydrolase (EC 3.6.1.15, 3.6.1.5, 3.6.5.1), encoded by Aeromonas_bestiarum_S14_bc14__testmultiplegenomes.RAST.CDS.4180.
- H2O + GTP → 2 H+ + Diphosphate + GMP in the cytosol. GTP diphosphohydrolase diphosphate forming (EC 3.6.1.19, 3.6.1.8), encoded by Aeromonas_bestiarum_S14_bc14__testmultiplegenomes.RAST.CDS.1355.
- ATP + GTP → 2 H+ + AMP + Guanosine 3'-diphosphate 5'-triphosphate in the cytosol. ATP GTP 3 diphosphotransferase (EC 2.7.6.5), encoded by Aeromonas_bestiarum_S14_bc14__testmultiplegenomes.RAST.CDS.1354 or Aeromonas_bestiarum_S14_bc14__testmultiplegenomes.RAST.CDS.612.
- H2O + Guanosine 3'-diphosphate 5'-triphosphate → H+ + Phosphate + Guanosine 3',5'-bis(diphosphate) in the cytosol. guanosine 3 diphosphate 5 triphosphate 5 phosphohydrolase (EC 3.6.1.11, 3.6.1.40), encoded by Aeromonas_bestiarum_S14_bc14__testmultiplegenomes.RAST.CDS.516.
- H2O + Guanosine 3',5'-bis(diphosphate) → Diphosphate + GDP in the cytosol. guanosine 3 5 bisdiphosphate 3 diphosphohydrolase (EC 3.1.7.2), encoded by Aeromonas_bestiarum_S14_bc14__testmultiplegenomes.RAST.CDS.612.
- Pyruvate + GTP → H+ + Phosphoenolpyruvate + GDP in the cytosol. GTP pyruvate 2 O phosphotransferase (EC 2.7.1.40), encoded by Aeromonas_bestiarum_S14_bc14__testmultiplegenomes.RAST.CDS.3785 or Aeromonas_bestiarum_S14_bc14__testmultiplegenomes.RAST.CDS.1960.
- Pyruvate + DATP ⇌ H+ + Phosphoenolpyruvate + DADP in the cytosol. dATP pyruvate 2 O phosphotransferase (EC 2.7.1.40), encoded by Aeromonas_bestiarum_S14_bc14__testmultiplegenomes.RAST.CDS.1960 or Aeromonas_bestiarum_S14_bc14__testmultiplegenomes.RAST.CDS.3785.
- ATP + DADP ⇌ ADP + DATP in the cytosol. ATP dADP phosphotransferase (EC 2.7.4.6), encoded by Aeromonas_bestiarum_S14_bc14__testmultiplegenomes.RAST.CDS.2439.
- ATP + H+ + DAMP ⇌ ADP + DADP in the cytosol. ATP dAMP phosphotransferase (EC 2.7.4.11, 2.7.4.3), encoded by Aeromonas_bestiarum_S14_bc14__testmultiplegenomes.RAST.CDS.2565.
- Pyruvate + DGTP ⇌ H+ + Phosphoenolpyruvate + DGDP in the cytosol. dGTP pyruvate 2 O phosphotransferase (EC 2.7.1.40), encoded by Aeromonas_bestiarum_S14_bc14__testmultiplegenomes.RAST.CDS.1960 or Aeromonas_bestiarum_S14_bc14__testmultiplegenomes.RAST.CDS.3785.
- ATP + DGDP ⇌ ADP + DGTP in the cytosol. ATP dGDP phosphotransferase (EC 2.7.4.6), encoded by Aeromonas_bestiarum_S14_bc14__testmultiplegenomes.RAST.CDS.2439.
- H2O + DGTP → 2 H+ + Diphosphate + DGMP in the cytosol. 2 Deoxyguanosine 5 triphosphate diphosphohydrolase (EC 3.6.1.-, 3.6.1.19), encoded by Aeromonas_bestiarum_S14_bc14__testmultiplegenomes.RAST.CDS.1355.
- H2O + DGMP → Phosphate + Deoxyguanosine in the cytosol. 2 Deoxyguanosine 5 monophosphate phosphohydrolase (EC 3.1.3.5), encoded by (Aeromonas_bestiarum_S14_bc14__testmultiplegenomes.RAST.CDS.3559 or Aeromonas_bestiarum_S14_bc14__testmultiplegenomes.RAST.CDS.1362 or Aeromonas_bestiarum_S14_bc14__testmultiplegenomes.RAST.CDS.516) or Aeromonas_bestiarum_S14_bc14__testmultiplegenomes.RAST.CDS.1362 or (Aeromonas_bestiarum_S14_bc14__testmultiplegenomes.RAST.CDS.1548 or Aeromonas_bestiarum_S14_bc14__testmultiplegenomes.RAST.CDS.3890 or Aeromonas_bestiarum_S14_bc14__testmultiplegenomes.RAST.CDS.3108).
- H2O + DGTP ⇌ Inorganic triphosphate + Deoxyguanosine in the cytosol. dGTP triphosphohydrolase (EC 3.1.5.1), encoded by Aeromonas_bestiarum_S14_bc14__testmultiplegenomes.RAST.CDS.1442.
- ATP + H+ + DGMP ⇌ ADP + DGDP in the cytosol. ATP dGMP phosphotransferase (EC 2.7.4.12, 2.7.4.8), encoded by Aeromonas_bestiarum_S14_bc14__testmultiplegenomes.RAST.CDS.614.
- ATP + Sulfate ⇌ Diphosphate + Adenosine 5'-phosphosulfate in the cytosol. ATP sulfate adenylyltransferase (EC 2.7.7.4), encoded by Aeromonas_bestiarum_S14_bc14__testmultiplegenomes.RAST.CDS.4323 or Aeromonas_bestiarum_S14_bc14__testmultiplegenomes.RAST.CDS.4322.
- ATP + Adenosine 5'-phosphosulfate → H+ + ADP + 3'-Phosphoadenylyl sulfate in the cytosol. ATP adenylylsulfate 3 phosphotransferase (EC 2.7.1.25), encoded by Aeromonas_bestiarum_S14_bc14__testmultiplegenomes.RAST.CDS.4321.
- ATP + IDP ⇌ ADP + ITP in the cytosol. ATP IDP phosphotransferase (EC 2.7.4.6), encoded by Aeromonas_bestiarum_S14_bc14__testmultiplegenomes.RAST.CDS.2439.
- H2O + ITP → 2 H+ + Diphosphate + IMP in the cytosol. Inosine 5 triphosphate pyrophosphohydrolase (EC 3.6.1.-, 3.6.1.19, 3.6.1.8), encoded by Aeromonas_bestiarum_S14_bc14__testmultiplegenomes.RAST.CDS.1381.
- H2O + ADPribose → 2 H+ + AMP + Alpha-D-Ribose 5-phosphate in the cytosol. ADP ribose ribophosphohydrolase (EC 3.6.1.-, 3.6.1.13, 3.6.1.21), encoded by Aeromonas_bestiarum_S14_bc14__testmultiplegenomes.RAST.CDS.4507.
- H2O + DAMP → Phosphate + Deoxyadenosine in the cytosol. 2 Deoxyadenosine 5 monophosphate phosphohydrolase (EC 3.1.3.5), encoded by (Aeromonas_bestiarum_S14_bc14__testmultiplegenomes.RAST.CDS.3108 or Aeromonas_bestiarum_S14_bc14__testmultiplegenomes.RAST.CDS.1548 or Aeromonas_bestiarum_S14_bc14__testmultiplegenomes.RAST.CDS.3890) or Aeromonas_bestiarum_S14_bc14__testmultiplegenomes.RAST.CDS.1362 or (Aeromonas_bestiarum_S14_bc14__testmultiplegenomes.RAST.CDS.516 or Aeromonas_bestiarum_S14_bc14__testmultiplegenomes.RAST.CDS.1362 or Aeromonas_bestiarum_S14_bc14__testmultiplegenomes.RAST.CDS.3559).
- H2O + H+ + Deoxyadenosine → Ammonium + Deoxyinosine in the cytosol. Deoxyadenosine aminohydrolase (EC 3.5.4.4), encoded by Aeromonas_bestiarum_S14_bc14__testmultiplegenomes.RAST.CDS.767 or Aeromonas_bestiarum_S14_bc14__testmultiplegenomes.RAST.CDS.3312.
- H2O + XTP → 2 H+ + Diphosphate + Xanthosine 5'-phosphate in the cytosol. XTP pyrophosphohydrolase (EC 3.6.1.-, 3.6.1.19, 3.6.1.66), encoded by Aeromonas_bestiarum_S14_bc14__testmultiplegenomes.RAST.CDS.1381.
- ATP + DIDP; 2'-deoxyinosine-5'-diphosphate(3-) ⇌ ADP + DITP(4-) in the cytosol. ATP dIDP phosphotransferase (EC 2.7.4.6), encoded by Aeromonas_bestiarum_S14_bc14__testmultiplegenomes.RAST.CDS.2439.
- H2O + DITP(4-) → 2 H+ + Diphosphate + DIMP C10H12N4O7P in the cytosol. 2 Deoxyinosine 5 triphosphate pyrophosphohydrolase (EC 3.6.1.-, 3.6.1.19), encoded by Aeromonas_bestiarum_S14_bc14__testmultiplegenomes.RAST.CDS.1381.
- H2O + 2',3'-Cyclic AMP → H+ + 3 AMP in the cytosol. 2 3 Cyclic AMP 3 nucleotidohydrolase (EC 3.1.4.16), encoded by Aeromonas_bestiarum_S14_bc14__testmultiplegenomes.RAST.CDS.1067.
- H2O + 2',3'-Cyclic GMP → H+ + Guanosine 3 phosphate in the cytosol. 2 3 Cyclic GMP 3 nucleotidohydrolase (EC 3.1.4.16), encoded by Aeromonas_bestiarum_S14_bc14__testmultiplegenomes.RAST.CDS.1067.
- 5hxudidzcba → CO2 + alltn_R in the cytosol. R06605, encoded by unknown gene.
- 5-phosphoribosyl-5-carboxyaminoimidazole ⇌ 5-amino-1-(5-phospho-D-ribosyl)imidazole-4-carboxylate in the cytosol. 5 carboxyamino 1 5 phospho D ribosylimidazole carboxymutase (EC 5.4.99.18), encoded by Aeromonas_bestiarum_S14_bc14__testmultiplegenomes.RAST.CDS.756.
- ATP + L-Aspartate + 5-amino-1-(5-phospho-D-ribosyl)imidazole-4-carboxylate → H+ + ADP + Phosphate + (S)-2-[5-Amino-1-(5-phospho-D-ribosyl)imidazole-4-carboxamido]succinate in the cytosol. 1 5 Phosphoribosyl 5 amino 4 carboxyimidazole L aspartate ligase ADP forming (EC 6.3.2.6), encoded by Aeromonas_bestiarum_S14_bc14__testmultiplegenomes.RAST.CDS.1434.
- ADP + Reduced thioredoxin → H2O + DADP + Oxidized thioredoxin in the cytosol. 2 Deoxyadenosine 5 diphosphate oxidized thioredoxin 2 oxidoreductase (EC 1.17.4.1), encoded by Aeromonas_bestiarum_S14_bc14__testmultiplegenomes.RAST.CDS.2929 or Aeromonas_bestiarum_S14_bc14__testmultiplegenomes.RAST.CDS.2928.
- ATP + Reduced thioredoxin → H2O + DATP + Oxidized thioredoxin in the cytosol. 2 Deoxyadenosine 5 triphosphate oxydized thioredoxin 2 oxidoreductase (EC 1.17.4.2), encoded by Aeromonas_bestiarum_S14_bc14__testmultiplegenomes.RAST.CDS.1812.
- GDP + Reduced thioredoxin → H2O + DGDP + Oxidized thioredoxin in the cytosol. 2 Deoxyguanosine 5 diphosphate oxidized thioredoxin 2 oxidoreductase (EC 1.17.4.1), encoded by (Aeromonas_bestiarum_S14_bc14__testmultiplegenomes.RAST.CDS.2345 or Aeromonas_bestiarum_S14_bc14__testmultiplegenomes.RAST.CDS.514) or Aeromonas_bestiarum_S14_bc14__testmultiplegenomes.RAST.CDS.2929 or Aeromonas_bestiarum_S14_bc14__testmultiplegenomes.RAST.CDS.2928.
- GTP + Reduced thioredoxin → H2O + DGTP + Oxidized thioredoxin in the cytosol. 2 Deoxyguanosine 5 triphosphate oxydized thioredoxin 2 oxidoreductase (EC 1.17.4.2), encoded by Aeromonas_bestiarum_S14_bc14__testmultiplegenomes.RAST.CDS.1812.